# RNA processing > RNA splicing > spliceosome-associated non-snRNP factors > RSZ32/33 splicing factor

Organism: Arabidopsis thaliana
Source: MapMan bin assignment (Mercator4 X4, Ensembl Plants 39)

Genes assigned to this bin (2):
- RS2Z33 (arginine/serine-rich zinc knuckle-containing protein 33)
- RS2Z32 (RNA-binding (RRM/RBD/RNP motifs) family protein with retrovirus zinc finger-like domain-containing protein)

Identifier: 16.4.6.5
Parent bin: RNA processing > RNA splicing > spliceosome-associated non-snRNP factors
